UDP-α-D-galactose biosynthesis

Organism: Chlamydomonas reinhardtii
Source: ChlamyCyc 9.0 (computationally predicted pathway/genome database)

Identifier: PWY-7344
Synonyms: UDP-D-galactose biosynthesis
Pathway class: UDP-sugar Biosynthesis
Part of: UDP-α-D-galactofuranose biosynthesis
Linked pathways: UDP-α-D-glucose -> UDP-α-D-glucose biosynthesis I
Evidence: computational

Summary:
Supporting evidence for this pathway in Chlamydomonas reinhardtii: This pathway is on the list of Accept-If-Predicted Pathways (AIPP) generated for the COMET project, which includes pathways that are present widely throughout the plant kingdom. The AIPP list contains pathways that are automatically accepted if they are predicted for any plant species database. However, AIPP pathways are not automatically imported into databases if they are not predicted by the Pathologic program.

Summary from MetaCyc:

UDP-α-D-galactose is the activated form of D-galactopyranose. While it is often produced as an intermediate of galactose catabolism (see D-galactose degradation I (Leloir pathway)), this nucleotide sugar is also involved in the production of many types of polysaccharides, glycans, and glycoconjugates in both prokaryotes and eukaryotes.

In prokaryotes, UDP-α-D-galactose is a common precursor for O-antigens and S-layer polysaccharides (see superpathway of UDP-glucose-derived O-antigen building blocks biosynthesis), protein glycosylation (see for example protein O-glycosylation (Neisseria)) and cell wall polymers (see mycolyl-arabinogalactan-peptidoglycan complex biosynthesis).

A few examples for eukaryotic polysaccharides whose biosynthesis requires UDP-α-D-galactose include xyloglucans (xyloglucan biosynthesis), glycolipids (galactolipid biosynthesis I), glycosaminoglycans (glycosaminoglycan-protein linkage region biosynthesis), glycoalkaloids (α-solanine/α-chaconine biosynthesis), fagopyritols (A series fagopyritols biosynthesis) and saponins (soybean saponin I biosynthesis).

Reactions in order:
1. UDP-α-D-glucose <=> UDP-α-D-galactose (EC 5.1.3.2; UDPGLUCEPIM-RXN)
   enzyme: UDP-glucose 4-epimerase, encoded by Cre04.g214502, Cre17.g732300, Cre09.g401022; evidence: computational

Genes (3): Cre04.g214502, Cre17.g732300, Cre09.g401022
